Organism: Rhodococcus pyridinivorans. Proteins placed by automatic annotation (unreviewed entries).

Other members. Genes: pafA (INP59_12260, A0A7M2XGF0), prcA (INP59_12250, A0A7M2XT65), prcB (INP59_12245, A0A7T7LE11), pup (INP59_12240, A0A7T7LE53)

Pathway: proteasomal Pup-dependent pathway (protein degradation) in Rhodococcus pyridinivorans.
